Organism: Pseudohalioglobus lutimaris. Proteins placed by automatic annotation (unreviewed entries).

Sub-pathway: D-alanine from L-alanine
Step 1 of 1: alanine racemase (EC 5.1.1.1). Genes: alr (C0039_02690, A0A2N5X6L8)
  L-alanine = D-alanine [RHEA:20249]

Pathway: D-alanine biosynthesis (amino-acid biosynthesis) in Pseudohalioglobus lutimaris.
